Pathway: Biosynthesis of various plant secondary metabolites - Oculina patagonica
KEGG pathway opg00999
Organism: Oculina patagonica
Derived from the reference map by orthology, which does not show that the pathway is active here.
Only part of this genome's gene assignments is listed here.
Class: Metabolism > Biosynthesis of other secondary metabolites

[Reactions]
* L-Methionine => S-Adenosyl-L-methionine. Orthophosphate + Diphosphate + S-Adenosyl-L-methionine <=> ATP + L-Methionine + H2O (R00177, EC 2.5.1.6). Catalysed by S-adenosylmethionine synthetase: LOC144651123 (144651123), LOC144653241 (144653241).
